Jhy
Organism: Mus musculus (translated from human by orthology)
Evidence: text mining, prediction, high-throughput screens or automatic expansion of pathway diagrams; not curated as such by hand
Identifier: E9Q793
Protein name: Jhy protein

Text-mined or predicted regulation:
- Transcription factors without a cited paper, each regulates transcription of Jhy: Ctcf, Egr1, Esr1, Foxa1, Gata2, Gata3, Tfap2c [PAZAR, DoRothEA confidence D]